Protein export - Candidatus Phycorickettsia trachydisci
KEGG pathway ptc03060
Organism: Candidatus Phycorickettsia trachydisci (Prokaryotes > Bacteria > Alphaproteobacteria > Phycorickettsia)
Derived from the reference map by orthology, which does not show that the pathway is active here.
Class: Genetic Information Processing > Folding, sorting and degradation

Genes
* phytr_7780: preprotein translocase subunit SecY [K03076]
* phytr_12410: SecE [K03073]
* phytr_2960: preprotein translocase subunit SecG [K03075]
* phytr_3840: preprotein translocase subunit SecD [K03072]
* phytr_6240: preprotein translocase subunit SecF [K03074]
* phytr_3830: preprotein translocase subunit YajC [K03210]
* phytr_3820: inner membrane protein translocase component YidC [K03217]
* phytr_6670: preprotein translocase subunit SecA [K03070; EC 7.4.2.8]
* phytr_1050: preprotein translocase subunit SecB [K03071]
* phytr_2440: signal recognition particle [K03106; EC 3.6.5.4]
* phytr_2060: cell division ABC transporter, periplasmic substrate-binding [K03110]
* phytr_1870: twin arginine translocase protein
* phytr_9360: sec-independent protein translocase [K03118]
* phytr_1090: hypothetical protein [K03100; EC 3.4.21.89]
* phytr_480: lipoprotein signal peptidase [K03101; EC 3.4.23.36]
